Lipid metabolism > galactolipid and sulfolipid biosynthesis > digalactosyldiacylglycerol synthase (DGD)
Glycine max, MapMan bin assignment (PLAZA 5.0)

Identifier: 5.3.3
Parent bin: Lipid metabolism > galactolipid and sulfolipid biosynthesis

Genes assigned to this bin (4):
DGD1, DGD2, LOC100777005, LOC100796354
